S-adenosyl-L-methionine biosynthesis in Massilia horti

Class: Amino-acid biosynthesis. Proteins placed by automatic annotation (unreviewed entries).

Sub-pathway: S-adenosyl-L-methionine from L-methionine
Step 1 of 1: methionine adenosyltransferase (EC 2.5.1.6). Genes: metK (E4O92_17360, A0A4Y9SZP2)
  L-methionine + ATP + H2O = S-adenosyl-L-methionine + phosphate + diphosphate [RHEA:21080]
